# Nucleotide excision repair - Thalassiosira pseudonana
KEGG pathway tps03420
Organism: Thalassiosira pseudonana (Eukaryotes > Protists > Stramenopiles > Diatoms)
Projected from a reference pathway through KEGG orthologs, so not all of it need apply to this organism.
Class: Genetic Information Processing > Replication and repair

[Genes]
* THAPSDRAFT_270013: hypothetical protein [K02335; EC 2.7.7.7]
* THAPSDRAFT_40817: predicted protein [K03868; EC 2.3.2.32]
* THAPSDRAFT_268825: hypothetical protein [K10609]
* THAPSDRAFT_2182: predicted protein [K10610]
* THAPSDRAFT_8733: predicted protein [K10838]
* Rad23 (THAPSDRAFT_263031): Rad23 like protein [K10839]
* THAPSDRAFT_3179: predicted protein [K10570]
* Rad54 (THAPSDRAFT_267997): rad54-like protein [K10841]
* RPB1 (THAPSDRAFT_168): DNA directed RNA polymerase II, largest subunit [K03006; EC 2.7.7.6]
* RPB21 (THAPSDRAFT_40925): DNA directed RNA polymerase II, second largest subunit [K03010; EC 2.7.7.6]
* RP3A (THAPSDRAFT_16440): RP3A,-like protein to dna-directed RNA polymerase II third largest subunit [K03011]
* THAPSDRAFT_9746: predicted protein [K03012]
* RPB5 (THAPSDRAFT_268816): RPB5,-like protein to RNA polymerase i [K03013]
* THAPSDRAFT_262598: dna-directed RNA polymerase i [K03014]
* THAPSDRAFT_6383: 19kDa subunit of RNA polymerase [K03015]
* Rpb8 (THAPSDRAFT_38815): RNA polymerase [K03016]
* THAPSDRAFT_39536: predicted protein [K03017]
* THAPSDRAFT_20469: DNA directed RNA polymerase II subunit, 8.2kDa, rpb10-like protein [K03007]
* RpbY (THAPSDRAFT_36330): probable dna-directed RNA polymerase II 13.6 kDa polypeptide [K03008]
* THAPSDRAFT_15887: cdc2/cdc28 protein kinase [K02202; EC 2.7.11.22, 2.7.11.23]
* THAPSDRAFT_21633: predicted protein [K06634]
* THAPSDRAFT_33970: predicted protein [K10843; EC 5.6.2.4]
* ERCC2 (THAPSDRAFT_268868): nucleotide excision repair protein ERCC2 [K10844; EC 5.6.2.3]
* THAPSDRAFT_21705: predicted protein [K03141]
* THAPSDRAFT_33946: predicted protein [K03142]
* THAPSDRAFT_24004: predicted protein [K03143]
* THAPSDRAFT_260943: transcription factor of TFIIH family [K03144]
* THAPS_7151: predicted protein [K10847]
* THAPSDRAFT_263415: replication protein a [K07466]
* RPA2_2 (THAPSDRAFT_262513): replication protein A2 [K10739]
* THAPSDRAFT_1294: predicted protein [K10740]
* THAPSDRAFT_22869: predicted protein [K10848; EC 3.1.-.-]
* THAPSDRAFT_34629: predicted protein [K10849]
* DPO1 (THAPSDRAFT_35189): DNA polymerase [K02327; EC 2.7.7.7]
* THAPSDRAFT_23058: predicted protein [K02328]
* THAPSDRAFT_268553: DNA polymerase [K02324; EC 2.7.7.7]
* THAPSDRAFT_263717: hypothetical protein [K02325; EC 2.7.7.7]
* THAPS_19632: predicted protein [K02326; EC 2.7.7.7]
* pcna (THAPSDRAFT_261635): pcna-like protein [K04802]
* THAPSDRAFT_8542: predicted protein [K10754]
